A KEGG organism pathway
Organism: Leptopilina heterotoma (Eukaryotes > Animals > Insects > Hymenoptera)
Projected from a reference pathway through KEGG orthologs, so not all of it need apply to this organism.
Only part of this genome's gene assignments is listed here.

Genes
  Fen1 (122502315): flap endonuclease 1 [K04799; EC 3.1.-.-]

Name of this pathway: Non-homologous end-joining - Leptopilina heterotoma
KEGG pathway lht03450
Class: Genetic Information Processing > Replication and repair
